costunolide biosynthesis

Organism: Marchantia polymorpha
Source: MpolymorphaCyc enzyme list, placed on PMN pathways by enzyme name (computationally predicted pathway/genome database)

Identifier: PWY-6540
Pathway class: Sesquiterpene Lactone Biosynthesis
Expected taxonomic range: Viridiplantae; cellular organisms
Expected taxonomic range: Viridiplantae; cellular organisms
References: PMID 12127586, 12011356, 11299372, 20351109

Summary (from the reference record of this pathway):
Chicory roots contain a number of bitter-tasting compounds called sesquiterpene lactones which are postulated to originate from a common germacranolide, (+)-costunolide. Sesquiterpenoid lactones are a major class of plant secondary metabolites mainly found in Asteraceae. The sesquiterpene lactones in chicory act as antifeedants towards insects and also suspected to act as antifungal and antibacterial agents. Several thousand sesquiterpenoid lactones are known, all of them contain either guaiane, eudesmane, or a germacrane structure of which (+)-costunolide is structurally the simplest and is generally accepted as the parent compound of guaianolides, eudesmanolides, or germacranolides [PMID 12011356]. Cichorium intybus roots are baked, ground and used as a coffee additive or substitute during times of coffee unavailability. Chicory leaves are used in Mediterranean cuisine, known as Belgium endive or French endive. Most of the enzymatic steps of costunolide biosynthesis I have been experimentally proven, and the cloning of the respective genes are underway [PMID 12011356], [PMID 11299372]. In Chicory the most abundant lactones are guaianolides called lactucin and lactucopicrin. The biosynthesis of lactucin is suggested to occur via the (+)-costunolide pathway. costunolide biosynthesis II pathway differs from costunolide biosynthesis I as three of its steps are catalyzed by the same enzyme namely, germacrene A oxidase (GAO1). This pathway is evolutionarily conserved in the three main subfamilies of Asteraceae as well as the basal phyllogenetic species; Barnadesia spinosa. The authors demonstrated the capacity of GAO1 enzymes to catalyze the non-natural substrate amphordiene to artemisinic acid. The amorphodiene oxidase enzyme showed little activity towards the oxidation of germacrene A, indicating that the ancestral GAO1 retained catalytic plasticity, where as the diverged AMO1 had lost that capacity [PMID 20351109].

Steps:
1. (2E,6E)-farnesyl diphosphate => (+)-(R)-germacrene-A + diphosphate (EC 4.2.3.23; RXN-11527)
   enzyme: germacrene A synthase, encoded by Mapoly0087s0088
2. (+)-(R)-germacrene-A + dioxygen + a reduced [NADPH-hemoprotein reductase] => germacra-1(10),4,11(13)-trien-12-ol + H2O + an oxidized [NADPH-hemoprotein reductase] (RXN-8962)
   no enzyme is linked to this step in the database
3. germacra-1(10),4,11(13)-trien-12-ol + a reduced [NADPH-hemoprotein reductase] + dioxygen => germacra-1(10),4,11(13)-trien-12-al + an oxidized [NADPH-hemoprotein reductase] + 2 H2O (RXN-8969)
   no enzyme is linked to this step in the database
4. germacra-1(10),4,11(13)-trien-12-al + dioxygen + a reduced [NADPH-hemoprotein reductase] => germacrene acid + an oxidized [NADPH-hemoprotein reductase] + H2O + H+ (RXN-8970)
   no enzyme is linked to this step in the database
5. germacrene acid + a reduced [NADPH-hemoprotein reductase] + dioxygen => 6α-hydroxy-germacra-1(10),4,11(13)-trien-12-oate + an oxidized [NADPH-hemoprotein reductase] + H2O (RXN-15458)
   no enzyme is linked to this step in the database
6. 6α-hydroxy-germacra-1(10),4,11(13)-trien-12-oate + H+ => costunolide + H2O (RXN-15459; spontaneous)
7. germacrene acid + a reduced [NADPH-hemoprotein reductase] + dioxygen => 8α-hydroxy-germacra-1(10),4,11(13)-trien-12-oate + an oxidized [NADPH-hemoprotein reductase] + H2O (RXN-20049)
   no enzyme is linked to this step in the database
   follows step 4
8. 8α-hydroxy-germacra-1(10),4,11(13)-trien-12-oate + H+ => 8-epi-inunolide + H2O (RXN-20050; spontaneous)
9. germacrene acid + a reduced [NADPH-hemoprotein reductase] + dioxygen => 8β-hydroxy-germacra-1(10),4,11(13)-trien-12-oate + an oxidized [NADPH-hemoprotein reductase] + H2O (EC 1.14.14.168; RXN-15460)
   no enzyme is linked to this step in the database
   follows step 4
10. 8β-hydroxy-germacra-1(10),4,11(13)-trien-12-oate + H+ => inunolide + H2O (RXN-20055)
   no enzyme is linked to this step in the database

Genes (1): Mapoly0087s0088
